Fatty acid biosynthesis - Enterobacter chengduensis
KEGG pathway echg00061
Organism: Enterobacter chengduensis (Prokaryotes > Bacteria > Enterobacteria > Enterobacter)
Genes are placed on KEGG's reference pathway by orthology. The organism may not use every step.
Class: Metabolism > Lipid metabolism

Fatty acid biosynthesis, elongation (module M00083, complete in this genome):
Step 1: Acetyl-[acyl-carrier protein] + Malonyl-[acyl-carrier protein] => Acetoacetyl-[acp]. Acetyl-[acyl-carrier protein] + Malonyl-[acyl-carrier protein] <=> Acetoacetyl-[acp] + CO2 + Acyl-carrier protein (R04355, EC 2.3.1.179, 2.3.1.41). Catalysed by 3-oxoacyl-[acyl-carrier-protein] synthase I: fabB (FY206_17360); 3-oxoacyl-[acyl-carrier-protein] synthase II: fabF (FY206_09940), FY206_15905.
Step 2: Acetoacetyl-[acp] <=> (3R)-3-Hydroxybutanoyl-[acyl-carrier protein]. (3R)-3-Hydroxybutanoyl-[acyl-carrier protein] + NADP+ <=> Acetoacetyl-[acp] + NADPH + H+ (R04533, EC 1.1.1.100). Catalysed by 3-oxoacyl-[acyl-carrier protein] reductase: FY206_07150, fabG (FY206_09930).
Step 3: (3R)-3-Hydroxybutanoyl-[acyl-carrier protein] <=> But-2-enoyl-[acyl-carrier protein]. (3R)-3-Hydroxybutanoyl-[acyl-carrier protein] <=> But-2-enoyl-[acyl-carrier protein] + H2O (R04428, EC 4.2.1.59). Catalysed by 3-hydroxyacyl-[acyl-carrier protein] dehydratase / trans-2-decenoyl-[acyl-carrier protein] isomerase: fabA (FY206_08995); 3-hydroxyacyl-[acyl-carrier-protein] dehydratase: fabZ (FY206_04795).
Step 4: But-2-enoyl-[acyl-carrier protein] <=> Butyryl-[acp]. Butyryl-[acp] + NAD+ <=> But-2-enoyl-[acyl-carrier protein] + NADH + H+ (R04429, EC 1.3.1.9). Catalysed by enoyl-[acyl-carrier protein] reductase I: fabI (FY206_13575); enoyl-[acyl-carrier protein] reductase / trans-2-enoyl-CoA reductase (NAD+): FY206_20085. Alternatively: Butyryl-[acp] + NADP+ <=> But-2-enoyl-[acyl-carrier protein] + NADPH + H+ (R04430, EC 1.3.1.10). Catalysed by enoyl-[acyl-carrier protein] reductase I: fabI.
Step 5: Butyryl-[acp] + Malonyl-[acyl-carrier protein] => 3-Oxohexanoyl-[acp]. Butyryl-[acp] + Malonyl-[acyl-carrier protein] <=> 3-Oxohexanoyl-[acp] + CO2 + Acyl-carrier protein (R04952, EC 2.3.1.179, 2.3.1.41). Catalysed by 3-oxoacyl-[acyl-carrier-protein] synthase I: fabB; 3-oxoacyl-[acyl-carrier-protein] synthase II: fabF, FY206_15905.
Step 6: 3-Oxohexanoyl-[acp] <=> (3R)-3-Hydroxyhexanoyl-[acyl-carrier protein]. (3R)-3-Hydroxyhexanoyl-[acyl-carrier protein] + NADP+ <=> 3-Oxohexanoyl-[acp] + NADPH + H+ (R04953, EC 1.1.1.100). Catalysed by 3-oxoacyl-[acyl-carrier protein] reductase: FY206_07150, fabG.
Step 7: (3R)-3-Hydroxyhexanoyl-[acyl-carrier protein] <=> trans-Hex-2-enoyl-[acp]. (3R)-3-Hydroxyhexanoyl-[acyl-carrier protein] <=> trans-Hex-2-enoyl-[acp] + H2O (R04954, EC 4.2.1.59). Catalysed by 3-hydroxyacyl-[acyl-carrier protein] dehydratase / trans-2-decenoyl-[acyl-carrier protein] isomerase: fabA; 3-hydroxyacyl-[acyl-carrier-protein] dehydratase: fabZ.
Step 8: trans-Hex-2-enoyl-[acp] <=> Hexanoyl-[acp]. Hexanoyl-[acp] + NAD+ <=> trans-Hex-2-enoyl-[acp] + NADH + H+ (R04955, EC 1.3.1.9). Catalysed by enoyl-[acyl-carrier protein] reductase I: fabI; enoyl-[acyl-carrier protein] reductase / trans-2-enoyl-CoA reductase (NAD+): FY206_20085. Alternatively: Hexanoyl-[acp] + NADP+ <=> trans-Hex-2-enoyl-[acp] + NADPH + H+ (R04956, EC 1.3.1.10). Catalysed by enoyl-[acyl-carrier protein] reductase I: fabI.
Step 9: Hexanoyl-[acp] + Malonyl-[acyl-carrier protein] => 3-Oxooctanoyl-[acp]. Hexanoyl-[acp] + Malonyl-[acyl-carrier protein] <=> 3-Oxooctanoyl-[acp] + CO2 + Acyl-carrier protein (R04957, EC 2.3.1.179, 2.3.1.41). Catalysed by 3-oxoacyl-[acyl-carrier-protein] synthase I: fabB; 3-oxoacyl-[acyl-carrier-protein] synthase II: fabF, FY206_15905.
Step 10: 3-Oxooctanoyl-[acp] <=> (3R)-3-Hydroxyoctanoyl-[acyl-carrier protein]. (3R)-3-Hydroxyoctanoyl-[acyl-carrier protein] + NADP+ <=> 3-Oxooctanoyl-[acp] + NADPH + H+ (R04536, EC 1.1.1.100). Catalysed by 3-oxoacyl-[acyl-carrier protein] reductase: FY206_07150, fabG.
Step 11: (3R)-3-Hydroxyoctanoyl-[acyl-carrier protein] <=> trans-Oct-2-enoyl-[acp]. (3R)-3-Hydroxyoctanoyl-[acyl-carrier protein] <=> trans-Oct-2-enoyl-[acp] + H2O (R04537, EC 4.2.1.59). Catalysed by 3-hydroxyacyl-[acyl-carrier protein] dehydratase / trans-2-decenoyl-[acyl-carrier protein] isomerase: fabA; 3-hydroxyacyl-[acyl-carrier-protein] dehydratase: fabZ.
Step 12: trans-Oct-2-enoyl-[acp] <=> Octanoyl-[acp]. Octanoyl-[acp] + NAD+ <=> trans-Oct-2-enoyl-[acp] + NADH + H+ (R04958, EC 1.3.1.9). Catalysed by enoyl-[acyl-carrier protein] reductase I: fabI; enoyl-[acyl-carrier protein] reductase / trans-2-enoyl-CoA reductase (NAD+): FY206_20085. Alternatively: Octanoyl-[acp] + NADP+ <=> trans-Oct-2-enoyl-[acp] + NADPH + H+ (R04959, EC 1.3.1.10). Catalysed by enoyl-[acyl-carrier protein] reductase I: fabI.
Step 13: Octanoyl-[acp] + Malonyl-[acyl-carrier protein] => 3-Oxodecanoyl-[acp]. Octanoyl-[acp] + Malonyl-[acyl-carrier protein] <=> 3-Oxodecanoyl-[acp] + CO2 + Acyl-carrier protein (R04960, EC 2.3.1.179, 2.3.1.41). Catalysed by 3-oxoacyl-[acyl-carrier-protein] synthase I: fabB; 3-oxoacyl-[acyl-carrier-protein] synthase II: fabF, FY206_15905.
Step 14: 3-Oxodecanoyl-[acp] <=> (3R)-3-Hydroxydecanoyl-[acyl-carrier protein]. (3R)-3-Hydroxydecanoyl-[acyl-carrier protein] + NADP+ <=> 3-Oxodecanoyl-[acp] + NADPH (R04534, EC 1.1.1.100). Catalysed by 3-oxoacyl-[acyl-carrier protein] reductase: FY206_07150, fabG.
Step 15: (3R)-3-Hydroxydecanoyl-[acyl-carrier protein] <=> trans-Dec-2-enoyl-[acp]. (3R)-3-Hydroxydecanoyl-[acyl-carrier protein] <=> trans-Dec-2-enoyl-[acp] + H2O (R04535, EC 4.2.1.59). Catalysed by 3-hydroxyacyl-[acyl-carrier protein] dehydratase / trans-2-decenoyl-[acyl-carrier protein] isomerase: fabA; 3-hydroxyacyl-[acyl-carrier-protein] dehydratase: fabZ.
Step 16: trans-Dec-2-enoyl-[acp] <=> Decanoyl-[acp]. Decanoyl-[acp] + NAD+ <=> trans-Dec-2-enoyl-[acp] + NADH + H+ (R04961, EC 1.3.1.9). Catalysed by enoyl-[acyl-carrier protein] reductase I: fabI; enoyl-[acyl-carrier protein] reductase / trans-2-enoyl-CoA reductase (NAD+): FY206_20085. Alternatively: Decanoyl-[acp] + NADP+ <=> trans-Dec-2-enoyl-[acp] + NADPH + H+ (R04962, EC 1.3.1.10). Catalysed by enoyl-[acyl-carrier protein] reductase I: fabI.
Step 17: Decanoyl-[acp] + Malonyl-[acyl-carrier protein] => 3-Oxododecanoyl-[acp]. Decanoyl-[acp] + Malonyl-[acyl-carrier protein] <=> 3-Oxododecanoyl-[acp] + CO2 + Acyl-carrier protein (R04963, EC 2.3.1.179, 2.3.1.41). Catalysed by 3-oxoacyl-[acyl-carrier-protein] synthase I: fabB; 3-oxoacyl-[acyl-carrier-protein] synthase II: fabF, FY206_15905.
Step 18: 3-Oxododecanoyl-[acp] <=> (3R)-3-Hydroxydodecanoyl-[acyl-carrier protein]. (3R)-3-Hydroxydodecanoyl-[acyl-carrier protein] + NADP+ <=> 3-Oxododecanoyl-[acp] + NADPH + H+ (R04964, EC 1.1.1.100). Catalysed by 3-oxoacyl-[acyl-carrier protein] reductase: FY206_07150, fabG.
Step 19: (3R)-3-Hydroxydodecanoyl-[acyl-carrier protein] <=> trans-Dodec-2-enoyl-[acp]. (3R)-3-Hydroxydodecanoyl-[acyl-carrier protein] <=> trans-Dodec-2-enoyl-[acp] + H2O (R04965, EC 4.2.1.59). Catalysed by 3-hydroxyacyl-[acyl-carrier protein] dehydratase / trans-2-decenoyl-[acyl-carrier protein] isomerase: fabA; 3-hydroxyacyl-[acyl-carrier-protein] dehydratase: fabZ.
Step 20: trans-Dodec-2-enoyl-[acp] <=> Dodecanoyl-[acyl-carrier protein]. Dodecanoyl-[acyl-carrier protein] + NAD+ <=> trans-Dodec-2-enoyl-[acp] + NADH + H+ (R04724, EC 1.3.1.9). Catalysed by enoyl-[acyl-carrier protein] reductase I: fabI; enoyl-[acyl-carrier protein] reductase / trans-2-enoyl-CoA reductase (NAD+): FY206_20085. Alternatively: Dodecanoyl-[acyl-carrier protein] + NADP+ <=> trans-Dodec-2-enoyl-[acp] + NADPH + H+ (R04725, EC 1.3.1.10). Catalysed by enoyl-[acyl-carrier protein] reductase I: fabI.
Step 21: Dodecanoyl-[acyl-carrier protein] + Malonyl-[acyl-carrier protein] => 3-Oxotetradecanoyl-[acp]. Dodecanoyl-[acyl-carrier protein] + Malonyl-[acyl-carrier protein] <=> 3-Oxotetradecanoyl-[acp] + CO2 + Acyl-carrier protein (R04726, EC 2.3.1.179, 2.3.1.41). Catalysed by 3-oxoacyl-[acyl-carrier-protein] synthase I: fabB; 3-oxoacyl-[acyl-carrier-protein] synthase II: fabF, FY206_15905.
Step 22: 3-Oxotetradecanoyl-[acp] <=> (3R)-3-Hydroxytetradecanoyl-[acyl-carrier protein]. (3R)-3-Hydroxytetradecanoyl-[acyl-carrier protein] + NADP+ <=> 3-Oxotetradecanoyl-[acp] + NADPH + H+ (R04566, EC 1.1.1.100). Catalysed by 3-oxoacyl-[acyl-carrier protein] reductase: FY206_07150, fabG.
Step 23: (3R)-3-Hydroxytetradecanoyl-[acyl-carrier protein] <=> trans-Tetradec-2-enoyl-[acp]. (3R)-3-Hydroxytetradecanoyl-[acyl-carrier protein] <=> trans-Tetradec-2-enoyl-[acp] + H2O (R04568, EC 4.2.1.59). Catalysed by 3-hydroxyacyl-[acyl-carrier protein] dehydratase / trans-2-decenoyl-[acyl-carrier protein] isomerase: fabA; 3-hydroxyacyl-[acyl-carrier-protein] dehydratase: fabZ.
Step 24: trans-Tetradec-2-enoyl-[acp] <=> Tetradecanoyl-[acp]. Tetradecanoyl-[acp] + NAD+ <=> trans-Tetradec-2-enoyl-[acp] + NADH + H+ (R04966, EC 1.3.1.9). Catalysed by enoyl-[acyl-carrier protein] reductase I: fabI; enoyl-[acyl-carrier protein] reductase / trans-2-enoyl-CoA reductase (NAD+): FY206_20085. Alternatively: Tetradecanoyl-[acp] + NADP+ <=> trans-Tetradec-2-enoyl-[acp] + NADPH + H+ (R04967, EC 1.3.1.10). Catalysed by enoyl-[acyl-carrier protein] reductase I: fabI.
Step 25: Tetradecanoyl-[acp] + Malonyl-[acyl-carrier protein] => 3-Oxohexadecanoyl-[acp]. Tetradecanoyl-[acp] + Malonyl-[acyl-carrier protein] <=> 3-Oxohexadecanoyl-[acp] + CO2 + Acyl-carrier protein (R04968, EC 2.3.1.179, 2.3.1.41). Catalysed by 3-oxoacyl-[acyl-carrier-protein] synthase I: fabB; 3-oxoacyl-[acyl-carrier-protein] synthase II: fabF, FY206_15905.
Step 26: 3-Oxohexadecanoyl-[acp] <=> (3R)-3-Hydroxypalmitoyl-[acyl-carrier protein]. (3R)-3-Hydroxypalmitoyl-[acyl-carrier protein] + NADP+ <=> 3-Oxohexadecanoyl-[acp] + NADPH + H+ (R04543, EC 1.1.1.100). Catalysed by 3-oxoacyl-[acyl-carrier protein] reductase: FY206_07150, fabG.
Step 27: (3R)-3-Hydroxypalmitoyl-[acyl-carrier protein] <=> trans-Hexadec-2-enoyl-[acp]. (3R)-3-Hydroxypalmitoyl-[acyl-carrier protein] <=> trans-Hexadec-2-enoyl-[acp] + H2O (R04544, EC 4.2.1.59). Catalysed by 3-hydroxyacyl-[acyl-carrier protein] dehydratase / trans-2-decenoyl-[acyl-carrier protein] isomerase: fabA; 3-hydroxyacyl-[acyl-carrier-protein] dehydratase: fabZ.
Step 28: trans-Hexadec-2-enoyl-[acp] <=> Hexadecanoyl-[acp]. Hexadecanoyl-[acp] + NAD+ <=> trans-Hexadec-2-enoyl-[acp] + NADH + H+ (R04969, EC 1.3.1.9). Catalysed by enoyl-[acyl-carrier protein] reductase I: fabI; enoyl-[acyl-carrier protein] reductase / trans-2-enoyl-CoA reductase (NAD+): FY206_20085. Alternatively: Hexadecanoyl-[acp] + NADP+ <=> trans-Hexadec-2-enoyl-[acp] + NADPH + H+ (R04970, EC 1.3.1.10). Catalysed by enoyl-[acyl-carrier protein] reductase I: fabI.

Fatty acid biosynthesis, initiation (module M00082, complete in this genome):
Step 1: Acetyl-CoA <=> Malonyl-CoA. ATP + Acetyl-CoA + HCO3- <=> ADP + Orthophosphate + Malonyl-CoA (R00742, EC 6.4.1.2). Catalysed by acetyl-CoA carboxylase, biotin carboxylase subunit: accC (FY206_22165); acetyl-CoA carboxylase carboxyl transferase subunit alpha: accA (FY206_04820); acetyl-CoA carboxylase carboxyl transferase subunit beta: accD (FY206_17325); acetyl-CoA carboxylase biotin carboxyl carrier protein: accB (FY206_22160).
Step 2: Malonyl-CoA => Malonyl-[acyl-carrier protein]. Malonyl-CoA + Acyl-carrier protein <=> CoA + Malonyl-[acyl-carrier protein] (R01626, EC 2.3.1.39). Catalysed by [acyl-carrier-protein] S-malonyltransferase: fabD (FY206_09925).
Step 3: From the substrate of step 1: Acetyl-CoA => Acetyl-[acyl-carrier protein]. Reaction R01624. No gene is listed for this step.
Step 4: Acetyl-[acyl-carrier protein] + Malonyl-[acyl-carrier protein] => Acetoacetyl-[acp]. Reaction R04355 (fabB, fabF, FY206_15905), as in step 1 of module M00083.
* Alternative to steps 3-4: Acetyl-CoA + Malonyl-[acyl-carrier protein] => Acetoacetyl-[acp]. Acetyl-CoA + Malonyl-[acyl-carrier protein] <=> Acetoacetyl-[acp] + CoA + CO2 (R10707, EC 2.3.1.180). Catalysed by 3-oxoacyl-[acyl-carrier-protein] synthase III: FY206_09920.

Further reactions:
* Hexadecanoic acid => Palmitoyl-CoA. ATP + Hexadecanoic acid + CoA <=> AMP + Palmitoyl-CoA + Diphosphate (R01280, EC 6.2.1.3). Catalysed by long-chain-fatty-acid---CoA ligase: FY206_03215, fadD (FY206_14515), FY206_15915.
* Acyl-[acyl-carrier protein] + Malonyl-[acyl-carrier protein] => 3-Oxoacyl-[acyl-carrier protein]. Acyl-[acyl-carrier protein] + Malonyl-[acyl-carrier protein] <=> 3-Oxoacyl-[acyl-carrier protein] + CO2 + Acyl-carrier protein (R02768, EC 2.3.1.179, 2.3.1.41). Catalysed by 3-oxoacyl-[acyl-carrier-protein] synthase I: fabB; 3-oxoacyl-[acyl-carrier-protein] synthase II: fabF, FY206_15905.
* 3-Oxoacyl-[acyl-carrier protein] <=> (3R)-3-Hydroxyacyl-[acyl-carrier protein]. (3R)-3-Hydroxyacyl-[acyl-carrier protein] + NADP+ <=> 3-Oxoacyl-[acyl-carrier protein] + NADPH + H+ (R02767, EC 1.1.1.100). Catalysed by 3-oxoacyl-[acyl-carrier protein] reductase: FY206_07150, fabG.
* (3R)-3-Hydroxyacyl-[acyl-carrier protein] <=> trans-2,3-Dehydroacyl-[acyl-carrier protein]. (3R)-3-Hydroxyacyl-[acyl-carrier protein] <=> trans-2,3-Dehydroacyl-[acyl-carrier protein] + H2O (R10208, EC 4.2.1.59). Catalysed by 3-hydroxyacyl-[acyl-carrier protein] dehydratase / trans-2-decenoyl-[acyl-carrier protein] isomerase: fabA; 3-hydroxyacyl-[acyl-carrier-protein] dehydratase: fabZ.
* trans-2,3-Dehydroacyl-[acyl-carrier protein] <=> Acyl-[acyl-carrier protein]. Acyl-[acyl-carrier protein] + NAD+ <=> trans-2,3-Dehydroacyl-[acyl-carrier protein] + NADH + H+ (R01403, EC 1.3.1.9). Catalysed by enoyl-[acyl-carrier protein] reductase I: fabI; enoyl-[acyl-carrier protein] reductase / trans-2-enoyl-CoA reductase (NAD+): FY206_20085.
* trans-2,3-Dehydroacyl-[acyl-carrier protein] <=> Acyl-[acyl-carrier protein]. Acyl-[acyl-carrier protein] + NADP+ <=> trans-2,3-Dehydroacyl-[acyl-carrier protein] + NADPH + H+ (R01404, EC 1.3.1.10). Catalysed by enoyl-[acyl-carrier protein] reductase I: fabI.
* Hexadecanoyl-[acp] + Malonyl-[acyl-carrier protein] => 3-Oxostearoyl-[acp]. Hexadecanoyl-[acp] + Malonyl-[acyl-carrier protein] <=> 3-Oxostearoyl-[acp] + Acyl-carrier protein + CO2 (R07762, EC 2.3.1.179, 2.3.1.41). Catalysed by 3-oxoacyl-[acyl-carrier-protein] synthase I: fabB; 3-oxoacyl-[acyl-carrier-protein] synthase II: fabF, FY206_15905.
* 3-Oxostearoyl-[acp] <=> (3R)-3-Hydroxyoctadecanoyl-[acyl-carrier protein]. 3-Oxostearoyl-[acp] + NADPH + H+ <=> (3R)-3-Hydroxyoctadecanoyl-[acyl-carrier protein] + NADP+ (R07763, EC 1.1.1.100). Catalysed by 3-oxoacyl-[acyl-carrier protein] reductase: FY206_07150, fabG.
* (3R)-3-Hydroxyoctadecanoyl-[acyl-carrier protein] <=> (2E)-Octadecenoyl-[acp]. (3R)-3-Hydroxyoctadecanoyl-[acyl-carrier protein] <=> (2E)-Octadecenoyl-[acp] + H2O (R07764, EC 2.3.1.-, 4.2.1.-). Catalysed by 3-hydroxyacyl-[acyl-carrier-protein] dehydratase: fabZ.
* (2E)-Octadecenoyl-[acp] <=> Octadecanoyl-[acyl-carrier protein]. (2E)-Octadecenoyl-[acp] + NADH + H+ <=> Octadecanoyl-[acyl-carrier protein] + NAD+ (R07765, EC 1.3.1.9). Catalysed by enoyl-[acyl-carrier protein] reductase I: fabI.
* trans-Dec-2-enoyl-[acp] <=> cis-Dec-3-enoyl-[acp] (R07639, EC 5.3.3.14). Catalysed by 3-hydroxyacyl-[acyl-carrier protein] dehydratase / trans-2-decenoyl-[acyl-carrier protein] isomerase: fabA.
* Long-chain fatty acid => Long-chain acyl-CoA. ATP + Long-chain fatty acid + CoA <=> AMP + Diphosphate + Long-chain acyl-CoA (R00390, EC 6.2.1.3). Catalysed by long-chain-fatty-acid---CoA ligase: FY206_03215, fadD, FY206_15915.

Other genes on the map:
* acpP (FY206_09935): acyl carrier protein [K02078]
* FY206_15920: acyl carrier protein [K02078]

Modules complete in this genome:
* beta-Oxidation, acyl-CoA synthesis (M00086)
* Fatty acid biosynthesis, initiation (M00082)
* Fatty acid biosynthesis, elongation (M00083)
